ABC transporters - Ruminococcus sp. SR1/5
KEGG pathway rum02010
Organism: Ruminococcus sp. SR1/5 (Prokaryotes > Bacteria > Clostridia > Ruminococcus)
Genes are placed on KEGG's reference pathway by orthology. The organism may not use every step.
Only part of this genome's gene assignments is listed here.
Class: Environmental Information Processing > Membrane transport

[Interactions and regulation (reference wiring, genes placed by orthology)]
  Sulfate/Thiosulfate is linked to the complex of CK1_28760 [cysA] + CK1_28740 [cysU] (relation type not given).
  Orthophosphate is linked to the complex of CK1_24810 [pstB] + CK1_24820 [pstA] + CK1_24840 [pstC] + CK1_24850 [pstS] (relation type not given).
  Lipopolysaccharide is linked to the complex of CK1_39160 [wzt] + CK1_01250 [wzm] (relation type not given).
  Teichoic acid is linked to CK1_39180 [tagG] (relation type not given).
  Bacitracin is linked to CK1_03970 [bcrA] (relation type not given).
  Spermidine/Putrescine is linked to the complex of CK1_17360 [potA]/CK1_17400 [potA] + CK1_17410 [potB] + CK1_17440 [potD] (relation type not given).
  Molybdate is linked to the complex of CK1_38820 [modC] + CK1_38830 [modB] + CK1_38840 [modA] (relation type not given).
  Maltose/Maltodextrin is linked to CK1_38800 [msmX] (relation type not given).
  Galactose oligosaccharide/Cyclomaltodextrin/Maltodextrin is linked to CK1_38800 [msmX] (relation type not given).
  L-Valine/L-Leucine/L-Isoleucine is linked to the complex of CK1_22320 [livF] + CK1_22330 [livG] + CK1_22350 [livH] + CK1_22360 [livK] (relation type not given).
  Bacitracin is linked to CK1_22950 [braE] (relation type not given).
  Melibiose/Raffinose/Isomaltotriose is linked to the complex of CK1_38800 [msmX] + CK1_25120 [msmG]/CK1_36780 [msmG] + CK1_19000 [msmF] (relation type not given).
  Lactose/L-Arabinose is linked to CK1_01120 [lacE] (relation type not given).
  Mannitol/D-Sorbitol is linked to CK1_38800 [msmX] (relation type not given).
  Sucrose/Maltose/alpha,alpha-Trehalose is linked to CK1_38800 [msmX] (relation type not given).
  alpha,alpha-Trehalose/Maltose is linked to CK1_34910 [thuE] (relation type not given).
  Cellobiose is linked to the complex of CK1_38800 [msmX] + CK1_23320 [cebF] + CK1_23340 [cebE] (relation type not given).
  alpha-1,5-L-Arabinobiose/alpha-1,5-L-Arabinotriose/alpha-1,5-L-Arabinotetraose is linked to CK1_38800 [msmX] (relation type not given).
  Chitobiose is linked to CK1_38800 [msmX] (relation type not given).
  D-Glucose/D-Mannose is linked to CK1_38800 [msmX] (relation type not given).
  Zinc cation is linked to the complex of CK1_26660 [znuC] + CK1_26650 [znuB] + CK1_26670 [znuA] (relation type not given).
  AI-2/D-Ribose/D-Xylose is linked to the complex of CK1_29120 [rbsA]/CK1_37780 [rbsA] + CK1_37750 [rbsB] (relation type not given).
  Biotin is linked to CK1_37190 [bioY] (relation type not given).
  Biotin is linked to the complex of CK1_38520 [ecfA1] + CK1_37190 [bioY] + CK1_38510 [ecfA2] (relation type not given).
  sn-Glycerol 3-phosphate is linked to CK1_12930 [ugpC] (relation type not given).

[Genes]
  CK1_22330: branched-chain amino acid transport system ATP-binding protein [K01995]
  CK1_22320: branched-chain amino acid transport system ATP-binding protein [K01996]
  CK1_22350: branched-chain amino acid transport system permease protein [K01997]
  CK1_22360: branched-chain amino acid transport system substrate-binding protein [K01999]
  CK1_38820: ABC-type sulfate/molybdate transport systems, ATPase component [K02017; EC 7.3.2.5]
  CK1_38830: molybdate transport system permease protein [K02018]
  CK1_38840: molybdate transport system substrate-binding protein [K02020]
  CK1_24810: phosphate ABC transporter ATP-binding protein, PhoT family (TC 3.A.1.7.1) [K02036; EC 7.3.2.1]
  CK1_24840: phosphate transport system permease protein [K02037]
  CK1_24820: phosphate transport system permease protein [K02038]
  CK1_24850: phosphate transport system substrate-binding protein [K02040]
  CK1_28760: sulfate ABC transporter, ATP-binding protein [K02045; EC 7.3.2.3]
  CK1_28740: sulfate/thiosulfate transport system permease protein [K02046]
  CK1_37190: Uncharacterized conserved protein [K03523]
  CK1_12930: carbohydrate ABC transporter ATP-binding protein, CUT1 family (TC 3.A.1.1.-) [K05816; EC 7.6.2.10]
  CK1_01250: homopolymeric O-antigen transport system permease protein [K09690]
  CK1_39160: ABC-type polysaccharide/polyol phosphate transport system, ATPase component [K09691; EC 7.5.2.14]
  CK1_39180: teichoic acid transport system permease protein [K09692]
  CK1_33560: cell division transport system permease protein [K09811]
  CK1_33550: cell division transport system ATP-binding protein [K09812]
  CK1_26670: zinc transport system substrate-binding protein [K09815]
  CK1_26650: zinc transport system permease protein [K09816]
  CK1_26660: ABC-type Mn/Zn transport systems, ATPase component [K09817; EC 7.2.2.20]
  CK1_38800: multiple sugar transport system ATP-binding protein [K10112; EC 7.5.2.-]
  CK1_19000: carbohydrate ABC transporter membrane protein 1, CUT1 family (TC 3.A.1.1.-) [K10118]
  CK1_25120: carbohydrate ABC transporter membrane protein 2, CUT1 family (TC 3.A.1.1.-) [K10119]
  CK1_36780: carbohydrate ABC transporter membrane protein 2, CUT1 family (TC 3.A.1.1.-) [K10119]
  CK1_01120: lactose/L-arabinose transport system substrate-binding protein [K10188]
  CK1_34910: trehalose/maltose transport system substrate-binding protein [K10236]
  CK1_23340: cellobiose transport system substrate-binding protein [K10240]
  CK1_23320: cellobiose transport system permease protein [K10241]
  CK1_37750: monosaccharide ABC transporter substrate-binding protein, CUT2 family (TC 3.A.1.2.-) [K10439]
  CK1_29120: ABC-type sugar transport system, ATPase component [K10441; EC 7.5.2.7]
  CK1_37780: monosaccharide ABC transporter ATP-binding protein, CUT2 family (TC 3.A.1.2.-) [K10441; EC 7.5.2.7]
  CK1_17440: Spermidine/putrescine-binding periplasmic protein [K11069]
  CK1_17410: ABC-type spermidine/putrescine transport system, permease component I [K11071]
  CK1_17360: ABC-type spermidine/putrescine transport systems, ATPase components [K11072; EC 7.6.2.11]
  CK1_17400: spermidine/putrescine ABC transporter ATP-binding subunit [K11072; EC 7.6.2.11]
  CK1_38520: energy-coupling factor transport system ATP-binding protein [K16786; EC 7.-.-.-]
  CK1_38510: energy-coupling factor transport system ATP-binding protein [K16787; EC 7.-.-.-]
  CK1_04780: acetoin utilization transport system permease protein [K16919]
  CK1_04770: acetoin utilization transport system ATP-binding protein [K16921]
  CK1_22950: bacitracin transport system permease protein [K19084]
  CK1_03970: bacitracin transport system ATP-binding protein [K19309]
  CK1_37030: lantibiotic transport system ATP-binding protein [K20490]
  CK1_37040: lantibiotic transport system permease protein [K20491]
  CK1_37050: lantibiotic transport system permease protein [K20492]
